LPS core biosynthesis in Shimia abyssi

Class: Bacterial outer membrane biogenesis. Proteins placed by automatic annotation (unreviewed entries).

Member: lipid IVA 3-deoxy-D-manno-octulosonic acid transferase (EC 2.4.99.12). Genes: CLV88_104217 (A0A2P8FEK5), CLV88_104218 (A0A2P8FEK8), CLV88_102448 (A0A2P8FHZ1)
  lipid IVA (E. coli) + CMP-3-deoxy-beta-D-manno-octulosonate = alpha-Kdo-(2->6)-lipid IVA (E. coli) + CMP + H(+) [RHEA:28066]
